CTP biosynthesis via de novo pathway in Halococcus morrhuae DSM 1307

Class: Pyrimidine metabolism. Proteins placed by automatic annotation (unreviewed entries).

Sub-pathway: UDP from UMP (UMPK route)
Step 1 of 1: UMP kinase (EC 2.7.4.22). Genes: pyrH (C448_00020, M0N389)
  UMP + ATP = UDP + ADP [RHEA:24400]

Sub-pathway: CTP from UDP
Step 2 of 2: CTP synthase (glutamine hydrolyzing) (EC 6.3.4.2). Genes: pyrG (C448_03816, M0MRL6)
  UTP + L-glutamine + ATP + H2O = CTP + L-glutamate + ADP + phosphate + 2 H(+) [RHEA:26426]
  L-glutamine + H2O = L-glutamate + NH4(+) [RHEA:15889]
  UTP + NH4(+) + ATP = CTP + ADP + phosphate + 2 H(+) [RHEA:16597]
